One subsystem of EMBL GEMs Bacillus lonarensis 25nlg, a genome-scale metabolic model of Bacillus lonarensis 25nlg: 7 reactions and 8 genes.
The model file names no subsystems; reactions are grouped by the subsystem or pathway that their identifiers have in BiGG, VMH, KEGG or MetaCyc, so a group may be only a fragment of its pathway.

1. 3-hydroxyacyl-CoA dehydratase (3-hydroxyisobutyryl-CoA) (mitochondria), EC 4.2.1.17
   H2O + 2-Methylprop-2-enoyl-CoA -> (S)-3-Hydroxyisobutyryl-CoA  (cytosol)

2. 2 Methylprop 2 enoyl CoA  2 Methylbut 2 enoyl CoA, EC 4.2.1.17
   H2O + Trans-2-Methylbut-2-enoyl-CoA <-> (S)-3-Hydroxy-2-methylbutyryl-CoA  (cytosol)
   Genes: WP_090775735.1 or WP_090775792.1

3. 3 hydroxyacyl CoA dehydrogenase  2 Methylacetoacetyl CoA, EC 1.1.1.35
   NAD+ + (S)-3-Hydroxy-2-methylbutyryl-CoA <-> H+ + NADH + 2-Methyl-3-acetoacetyl-CoA  (cytosol)
   Genes: WP_090775177.1

4. 2-Methylacetyl-CoA thiolase, EC 2.3.1.9
   CoA + 2-Methyl-3-acetoacetyl-CoA -> Acetyl-CoA + Propanoyl-CoA  (cytosol)
   Genes: WP_090775176.1

5. 2-oxoisovalerate dehydrogenase (acylating; 4-methyl-2-oxopentaoate), EC 1.2.1.25
   4-Methyl-2-oxopentanoate + CoA + NAD+ -> CO2 + NADH + Isovaleryl-CoA  (cytosol)
   Genes: WP_090775414.1 and WP_090775415.1 and WP_090775416.1 and WP_090775619.1

6. 2-oxoisovalerate dehydrogenase (acylating; 3-methyl-2-oxobutanoate), EC 1.2.1.25
   3-Methyl-2-oxobutanoate + CoA + NAD+ -> CO2 + NADH + Isobutyryl-CoA  (cytosol)
   Genes: WP_090775414.1 and WP_090775415.1 and WP_090775416.1 and WP_090775619.1

7. 2-oxoisovalerate dehydrogenase (acylating; 3-methyl-2-oxopentanoate), EC 1.2.1.25
   (S)-3-Methyl-2-oxopentanoate + CoA + NAD+ -> CO2 + NADH + 2-Methylbutanoyl-CoA  (cytosol)
   Genes: WP_090775414.1 and WP_090775415.1 and WP_090775416.1 and WP_090775619.1

Subsystem: Valine, leucine and isoleucine degradation